Glycerophospholipid metabolism in Hydrogenoanaerobacterium saccharovorans CGMCC 1 5070
Subsystem of EMBL GEMs Hydrogenoanaerobacterium saccharovorans CGMCC 1 5070, a genome-scale metabolic model of Hydrogenoanaerobacterium saccharovorans CGMCC 1 5070. It holds 78 reactions and 10 genes.
The model file names no subsystems; reactions are grouped by the subsystem or pathway that their identifiers have in BiGG, VMH, KEGG or MetaCyc, so a group may be only a fragment of its pathway.

1. 2-acyl-glycerophospho-ethanolamine acyltransferase (n-C12:0) (2AGPEAT120)
   2-Acyl-sn-glycero-3-phosphoethanolamine (n-C12:0) + ATP + Dodecanoate (n-C12:0) -> AMP + Phosphatidylethanolamine (didodecanoyl, n-C12:0) + Diphosphate  (cytosol)

2. 2-acyl-glycerophospho-ethanolamine acyltransferase (n-C14:0) (2AGPEAT140)
   2-Acyl-sn-glycero-3-phosphoethanolamine (n-C14:0) + ATP + Tetradecanoate (n-C14:0) -> AMP + Phosphatidylethanolamine (ditetradecanoyl, n-C14:0) + Diphosphate  (cytosol)

3. 2-acyl-glycerophospho-ethanolamine acyltransferase (n-C14:1) (2AGPEAT141)
   2-Acyl-sn-glycero-3-phosphoethanolamine (n-C14:1) + ATP + Tetradecenoate (n-C14:1) -> AMP + Phosphatidylethanolamine (ditetradec-7-enoyl, n-C14:1) + Diphosphate  (cytosol)

4. 2-acyl-glycerophospho-ethanolamine acyltransferase (n-C16:0) (2AGPEAT160), EC 2.3.1.40
   2-Acyl-sn-glycero-3-phosphoethanolamine (n-C16:0) + ATP + Hexadecanoate (n-C16:0) -> AMP + Phosphatidylethanolamine (dihexadecanoyl, n-C16:0) + Diphosphate  (cytosol)

5. 2-acyl-glycerophospho-ethanolamine acyltransferase (n-C16:1) (2AGPEAT161)
   2-Acyl-sn-glycero-3-phosphoethanolamine (n-C16:1) + ATP + Hexadecenoate (n-C16:1) -> AMP + Phosphatidylethanolamine (dihexadec-9enoyl, n-C16:1) + Diphosphate  (cytosol)

6. 2-acyl-glycerophospho-ethanolamine acyltransferase (n-C18:0) (2AGPEAT180), EC 2.3.1.40
   2-Acyl-sn-glycero-3-phosphoethanolamine (n-C18:0) + ATP + Octadecanoate (n-C18:0) -> AMP + Phosphatidylethanolamine (dioctadecanoyl, n-C18:0) + Diphosphate  (cytosol)

7. 2-acyl-glycerophospho-glycerol acyltransferase (n-C12:0) (2AGPGAT120)
   2-Acyl-sn-glycero-3-phosphoglycerol (n-C12:0) + ATP + Dodecanoate (n-C12:0) -> AMP + Phosphatidylglycerol (didodecanoyl, n-C12:0) + Diphosphate  (cytosol)

8. Aldose reductase (acetol) (ALR4x)
   Acetol + H+ + NADH -> (R)-Propane-1,2-diol + NAD+  (cytosol)
   Genes: WP_092756671.1

9. Diacylglycerol kinase (n-C12:0) (DAGK120)
   1,2-Diacyl-sn-glycerol (didodecanoyl, n-C12:0) + ATP -> ADP + H+ + 1,2-didodecanoyl-sn-glycerol 3-phosphate  (cytosol)
   Genes: WP_092751510.1

10. CDP-diacylglycerol synthetase (n-C12:0) (DASYN120), EC 2.7.7.41
   CTP + H+ + 1,2-didodecanoyl-sn-glycerol 3-phosphate -> CDP-1,2-didodecanoylglycerol + Diphosphate  (cytosol)
   Genes: WP_092753219.1

11. Phosphatidylglycerol synthase (n-C12:0) (PGSA120), EC 2.7.8.5
   CDP-1,2-didodecanoylglycerol + Glycerol 3-phosphate -> CMP + H+ + Phosphatidylglycerophosphate (didodecanoyl, n-C12:0)  (cytosol)
   Genes: WP_092753429.1 or WP_092754113.1

12. Phosphatidylglycerol phosphate phosphatase (n-C14:0) (PGPP120), EC 3.1.3.27
   H2O + Phosphatidylglycerophosphate (didodecanoyl, n-C12:0) -> Phosphatidylglycerol (didodecanoyl, n-C12:0) + Phosphate  (cytosol)

13. Diacylglycerol kinase (n-C14:0) (DAGK140)
   1,2-Diacyl-sn-glycerol (ditetradecanoyl, n-C14:0) + ATP -> ADP + H+ + 1,2-ditetradecanoyl-sn-glycerol 3-phosphate  (cytosol)
   Genes: WP_092751510.1

14. CDP-diacylglycerol synthetase (n-C14:0) (DASYN140), EC 2.7.7.41
   CTP + H+ + 1,2-ditetradecanoyl-sn-glycerol 3-phosphate -> CDP-1,2-ditetradecanoylglycerol + Diphosphate  (cytosol)
   Genes: WP_092753219.1

15. Phosphatidylglycerol synthase (n-C14:0) (PGSA140)
   CDP-1,2-ditetradecanoylglycerol + Glycerol 3-phosphate -> CMP + H+ + Phosphatidylglycerophosphate (ditetradecanoyl, n-C14:0)  (cytosol)
   Genes: WP_092753429.1 or WP_092754113.1

16. Phosphatidylglycerol phosphate phosphatase (n-C14:0) (PGPP140)
   H2O + Phosphatidylglycerophosphate (ditetradecanoyl, n-C14:0) -> Phosphatidylglycerol (ditetradecanoyl, n-C14:0) + Phosphate  (cytosol)

17. Diacylglycerol kinase (n-C16:0) (DAGK160), EC 2.7.1.107
   1,2-Diacyl-sn-glycerol (dihexadecanoyl, n-C16:0) + ATP -> ADP + H+ + 1,2-dihexadecanoyl-sn-glycerol 3-phosphate  (cytosol)
   Genes: WP_092751510.1

18. CDP-diacylglycerol synthetase (n-C16:0) (DASYN160), EC 2.7.7.41
   CTP + H+ + 1,2-dihexadecanoyl-sn-glycerol 3-phosphate -> CDP-1,2-dihexadecanoylglycerol + Diphosphate  (cytosol)
   Genes: WP_092753219.1

19. Phosphatidylglycerol synthase (n-C16:0) (PGSA160), EC 2.7.8.5
   CDP-1,2-dihexadecanoylglycerol + Glycerol 3-phosphate -> CMP + H+ + Phosphatidylglycerophosphate (dihexadecanoyl, n-C16:0)  (cytosol)
   Genes: WP_092753429.1 or WP_092754113.1

20. Phosphatidylglycerol phosphate phosphatase (n-C16:0) (PGPP160), EC 3.1.3.27
   H2O + Phosphatidylglycerophosphate (dihexadecanoyl, n-C16:0) -> Phosphatidylglycerol (dihexadecanoyl, n-C16:0) + Phosphate  (cytosol)

21. Diacylglycerol kinase (n-C16:1) (DAGK161)
   1,2-Diacyl-sn-glycerol (dihexadec-9-enoyl, n-C16:1) + ATP -> ADP + H+ + 1,2-dihexadec-9-enoyl-sn-glycerol 3-phosphate  (cytosol)
   Genes: WP_092751510.1

22. CDP-diacylglycerol synthetase (n-C16:1) (DASYN161), EC 2.7.7.41
   CTP + H+ + 1,2-dihexadec-9-enoyl-sn-glycerol 3-phosphate -> CDP-1,2-dihexadec-9-enoylglycerol + Diphosphate  (cytosol)
   Genes: WP_092753219.1

23. Phosphatidylglycerol synthase (n-C16:1) (PGSA161), EC 2.7.8.5
   CDP-1,2-dihexadec-9-enoylglycerol + Glycerol 3-phosphate -> CMP + H+ + Phosphatidylglycerophosphate (dihexadec-9-enoyl, n-C16:1)  (cytosol)
   Genes: WP_092753429.1 or WP_092754113.1

24. Phosphatidylglycerol phosphate phosphatase (n-C16:1) (PGPP161), EC 3.1.3.27
   H2O + Phosphatidylglycerophosphate (dihexadec-9-enoyl, n-C16:1) -> Phosphatidylglycerol (dihexadec-9-enoyl, n-C16:1) + Phosphate  (cytosol)

25. Diacylglycerol kinase (n-C18:1) (DAGK181)
   1,2-Diacyl-sn-glycerol (dioctadec-11-enoyl, n-C18:1) + ATP -> ADP + H+ + 1,2-dioctadec-11-enoyl-sn-glycerol 3-phosphate  (cytosol)
   Genes: WP_092751510.1

26. CDP-diacylglycerol synthetase (n-C18:1) (DASYN181), EC 2.7.7.41
   CTP + H+ + 1,2-dioctadec-11-enoyl-sn-glycerol 3-phosphate -> CDP-1,2-dioctadec-11-enoylglycerol + Diphosphate  (cytosol)
   Genes: WP_092753219.1

27. Phosphatidylglycerol synthase (n-C18:1) (PGSA181), EC 2.7.8.5
   CDP-1,2-dioctadec-11-enoylglycerol + Glycerol 3-phosphate -> CMP + H+ + Phosphatidylglycerophosphate (dioctadec-11-enoyl, n-C18:1)  (cytosol)
   Genes: WP_092753429.1 or WP_092754113.1

28. Lysophospholipase L2 (2-acylglycerophosphoglycerol, n-C18:1) (LPLIPAL2G181)
   2-Acyl-sn-glycero-3-phosphoglycerol (n-C18:1) + H2O -> Glycerophosphoglycerol + H+ + Octadecenoate (n-C18:1)  (cytosol)

29. Glycerophosphodiester phosphodiesterase (Glycerophosphoglycerol) (GPDDA4), EC 3.1.4.46
   Glycerophosphoglycerol + H2O -> Glycerol + Glycerol 3-phosphate + H+  (cytosol)

30. Glycerol-3-phosphate acyltransferase (C12:0) (G3PAT120), EC 2.3.1.15
   Dodecanoyl-ACP (n-C12:0ACP) + Glycerol 3-phosphate -> 1-dodecanoyl-sn-glycerol 3-phosphate + Acyl carrier protein  (cytosol)
   Genes: WP_092751918.1

31. 1-tetradecanoyl-sn-glycerol 3-phosphate O-acyltransferase (n-C12:0) (AGPAT120), EC 2.3.1.51
   1-dodecanoyl-sn-glycerol 3-phosphate + Dodecanoyl-ACP (n-C12:0ACP) -> Acyl carrier protein + 1,2-didodecanoyl-sn-glycerol 3-phosphate  (cytosol)

32. Glycerol-3-phosphate acyltransferase (C14:0) (G3PAT140), EC 2.3.1.15
   Glycerol 3-phosphate + Myristoyl-ACP (n-C14:0ACP) -> 1-tetradecanoyl-sn-glycerol 3-phosphate + Acyl carrier protein  (cytosol)
   Genes: WP_092751918.1

33. 1-tetradecanoyl-sn-glycerol 3-phosphate O-acyltransferase (n-C14:0) (AGPAT140), EC 2.3.1.51
   1-tetradecanoyl-sn-glycerol 3-phosphate + Myristoyl-ACP (n-C14:0ACP) -> Acyl carrier protein + 1,2-ditetradecanoyl-sn-glycerol 3-phosphate  (cytosol)

34. Glycerol-3-phosphate acyltransferase (C16:0) (G3PAT160), EC 2.3.1.15
   Glycerol 3-phosphate + Palmitoyl-ACP (n-C16:0ACP) -> 1-hexadecanoyl-sn-glycerol 3-phosphate + Acyl carrier protein  (cytosol)
   Genes: WP_092751918.1 or WP_092755620.1

35. 1-hexadecanoyl-sn-glycerol 3-phosphate O-acyltransferase (n-C16:0) (AGPAT160), EC 2.3.1.51
   1-hexadecanoyl-sn-glycerol 3-phosphate + Palmitoyl-ACP (n-C16:0ACP) -> Acyl carrier protein + 1,2-dihexadecanoyl-sn-glycerol 3-phosphate  (cytosol)
   Genes: WP_092751462.1

36. Glycerol-3-phosphate acyltransferase (C16:1) (G3PAT161), EC 2.3.1.15
   Glycerol 3-phosphate + Cis-hexadec-9-enoyl-[acyl-carrier protein] (n-C16:1) -> 1-hexadec-9-enoyl-sn-glycerol 3-phosphate + Acyl carrier protein  (cytosol)
   Genes: WP_092751918.1 or WP_092755620.1

37. 1-hexadec-7-enoyl-sn-glycerol 3-phosphate O-acyltransferase (n-C16:1) (AGPAT161), EC 2.3.1.51
   1-hexadec-9-enoyl-sn-glycerol 3-phosphate + Cis-hexadec-9-enoyl-[acyl-carrier protein] (n-C16:1) -> Acyl carrier protein + 1,2-dihexadec-9-enoyl-sn-glycerol 3-phosphate  (cytosol)
   Genes: WP_092751462.1

38. Glycerol-3-phosphate acyltransferase (C18:0) (G3PAT180), EC 2.3.1.15
   Glycerol 3-phosphate + Octadecanoyl-ACP (n-C18:0ACP) -> 1-octadecanoyl-sn-glycerol 3-phosphate + Acyl carrier protein  (cytosol)
   Genes: WP_092751918.1 or WP_092755620.1

39. 1-octadecanoyl-sn-glycerol 3-phosphate O-acyltransferase (n-C18:0) (AGPAT180), EC 2.3.1.51
   1-octadecanoyl-sn-glycerol 3-phosphate + Octadecanoyl-ACP (n-C18:0ACP) -> Acyl carrier protein + 1,2-dioctadecanoyl-sn-glycerol 3-phosphate  (cytosol)
   Genes: WP_092751462.1

40. CDP-diacylglycerol synthetase (n-C18:0) (DASYN180), EC 2.7.7.41
   CTP + H+ + 1,2-dioctadecanoyl-sn-glycerol 3-phosphate -> CDP-1,2-dioctadecanoylglycerol + Diphosphate  (cytosol)
   Genes: WP_092753219.1

41. Phosphatidylglycerol synthase (n-C18:0) (PGSA180), EC 2.7.8.5
   CDP-1,2-dioctadecanoylglycerol + Glycerol 3-phosphate -> CMP + H+ + Phosphatidylglycerophosphate (dioctadecanoyl, n-C18:0)  (cytosol)
   Genes: WP_092753429.1 or WP_092754113.1

42. Phosphatidylglycerol phosphate phosphatase (n-C18:0) (PGPP180), EC 3.1.3.27
   H2O + Phosphatidylglycerophosphate (dioctadecanoyl, n-C18:0) -> Phosphatidylglycerol (dioctadecanoyl, n-C18:0) + Phosphate  (cytosol)

43. Glycerol-3-phosphate acyltransferase (C18:1) (G3PAT181), EC 2.3.1.15
   Glycerol 3-phosphate + Cis-octadec-11-enoyl-[acyl-carrier protein] (n-C18:1) -> 1-octadec-11-enoyl-sn-glycerol 3-phosphate + Acyl carrier protein  (cytosol)
   Genes: WP_092751918.1 or WP_092755620.1

44. 1-octadec-7-enoyl-sn-glycerol 3-phosphate O-acyltransferase (n-C18:1) (AGPAT181), EC 2.3.1.51
   1-octadec-11-enoyl-sn-glycerol 3-phosphate + Cis-octadec-11-enoyl-[acyl-carrier protein] (n-C18:1) -> Acyl carrier protein + 1,2-dioctadec-11-enoyl-sn-glycerol 3-phosphate  (cytosol)
   Genes: WP_092751462.1

45. Glycerol-3-phosphate dehydrogenase (NAD) (G3PD1), EC 1.1.1.94
   Glycerol 3-phosphate + NAD+ <-> Dihydroxyacetone phosphate + H+ + NADH  (cytosol)
   Genes: WP_092750598.1 or WP_092755622.1

46. 2-acyl-glycerophospho-glycerol acyltransferase (n-C18:1) (2AGPGAT181)
   2-Acyl-sn-glycero-3-phosphoglycerol (n-C18:1) + ATP + Octadecenoate (n-C18:1) -> AMP + Phosphatidylglycerol (dioctadec-11-enoyl, n-C18:1) + Diphosphate  (cytosol)

47. Phosphatidate phosphatase (periplasmic, n-C14:0) (PAPA140pp)
   H2O + 1,2-ditetradecanoyl-sn-glycerol 3-phosphate -> 1,2-Diacyl-sn-glycerol (ditetradecanoyl, n-C14:0) + Phosphate  (periplasm)

48. Phosphatidate phosphatase (periplasmic, n-C16:0) (PAPA160pp), EC 3.1.3.4
   H2O + 1,2-dihexadecanoyl-sn-glycerol 3-phosphate -> 1,2-Diacyl-sn-glycerol (dihexadecanoyl, n-C16:0) + Phosphate  (periplasm)

49. Phosphatidate phosphatase (periplasmic, n-C16:1) (PAPA161pp)
   H2O + 1,2-dihexadec-9-enoyl-sn-glycerol 3-phosphate -> 1,2-Diacyl-sn-glycerol (dihexadec-9-enoyl, n-C16:1) + Phosphate  (periplasm)

50. Phosphatidate phosphatase (periplasmic, n-C18:1) (PAPA181pp)
   H2O + 1,2-dioctadec-11-enoyl-sn-glycerol 3-phosphate -> 1,2-Diacyl-sn-glycerol (dioctadec-11-enoyl, n-C18:1) + Phosphate  (periplasm)

51. Phosphatidylglycerol phosphate phosphatase (periplasm, n-C14:0) (PGPP120pp), EC 3.1.3.27
   H2O + Phosphatidylglycerophosphate (didodecanoyl, n-C12:0) -> Phosphatidylglycerol (didodecanoyl, n-C12:0) + Phosphate  (periplasm)

52. Cardiolipin synthase (periplasmic, n-C12:0) (CLPNS120pp)
   2 Phosphatidylglycerol (didodecanoyl, n-C12:0) <-> Cardiolipin (tetradodecanoyl, n-C12:0) + Glycerol  (periplasm)

53. Cardiolipin hydrolase (periplasm, n-C12:0) (CLPNH120pp)
   Cardiolipin (tetradodecanoyl, n-C12:0) + H2O -> H+ + 1,2-didodecanoyl-sn-glycerol 3-phosphate + Phosphatidylglycerol (didodecanoyl, n-C12:0)  (periplasm)

54. Phosphatidate phosphatase (periplasmic, n-C12:0) (PAPA120pp)
   H2O + 1,2-didodecanoyl-sn-glycerol 3-phosphate -> 1,2-Diacyl-sn-glycerol (didodecanoyl, n-C12:0) + Phosphate  (periplasm)

55. Phospholipase A1 (phosphatidylglycerol, n-C12:0) (periplasm) (PLIPA1G120pp)
   H2O + Phosphatidylglycerol (didodecanoyl, n-C12:0) -> 2-Acyl-sn-glycero-3-phosphoglycerol (n-C12:0) + Dodecanoate (n-C12:0) + H+  (periplasm)

56. Phospholipase A2 (phosphatidylglycerol, n-C12:0) (periplasm) (PLIPA2G120pp)
   H2O + Phosphatidylglycerol (didodecanoyl, n-C12:0) -> 1-Acyl-sn-glycero-3-phosphoglycerol (n-C12:0) + Dodecanoate (n-C12:0) + H+  (periplasm)

57. Lysophospholipase L1 (2-acylglycerophosphoglycerol, n-C12:0) (periplasm) (LPLIPAL1G120pp)
   1-Acyl-sn-glycero-3-phosphoglycerol (n-C12:0) + H2O -> Dodecanoate (n-C12:0) + Glycerophosphoglycerol + H+  (periplasm)

58. Phosphatidylglycerol phosphate phosphatase (periplasm, n-C14:0) (PGPP140pp)
   H2O + Phosphatidylglycerophosphate (ditetradecanoyl, n-C14:0) -> Phosphatidylglycerol (ditetradecanoyl, n-C14:0) + Phosphate  (periplasm)

59. Phospholipase A2 (phosphatidylglycerol, n-C14:0) (periplasm) (PLIPA2G140pp)
   H2O + Phosphatidylglycerol (ditetradecanoyl, n-C14:0) -> 1-Acyl-sn-glycero-3-phosphoglycerol (n-C14:0) + H+ + Tetradecanoate (n-C14:0)  (periplasm)

60. Lysophospholipase L1 (2-acylglycerophosphoglycerol, n-C14:0) (periplasm) (LPLIPAL1G140pp)
   1-Acyl-sn-glycero-3-phosphoglycerol (n-C14:0) + H2O -> Glycerophosphoglycerol + H+ + Tetradecanoate (n-C14:0)  (periplasm)

61. Phosphatidylglycerol phosphate phosphatase (periplasm, n-C16:0) (PGPP160pp), EC 3.1.3.27
   H2O + Phosphatidylglycerophosphate (dihexadecanoyl, n-C16:0) -> Phosphatidylglycerol (dihexadecanoyl, n-C16:0) + Phosphate  (periplasm)

62. Phospholipase A2 (phosphatidylglycerol, n-C16:0) (periplasm) (PLIPA2G160pp)
   H2O + Phosphatidylglycerol (dihexadecanoyl, n-C16:0) -> 1-Acyl-sn-glycero-3-phosphoglycerol (n-C16:0) + H+ + Hexadecanoate (n-C16:0)  (periplasm)

63. Lysophospholipase L1 (2-acylglycerophosphoglycerol, n-C16:0) (periplasm) (LPLIPAL1G160pp)
   1-Acyl-sn-glycero-3-phosphoglycerol (n-C16:0) + H2O -> Glycerophosphoglycerol + H+ + Hexadecanoate (n-C16:0)  (periplasm)

64. Phosphatidylglycerol phosphate phosphatase (periplasm, n-C16:1) (PGPP161pp), EC 3.1.3.27
   H2O + Phosphatidylglycerophosphate (dihexadec-9-enoyl, n-C16:1) -> Phosphatidylglycerol (dihexadec-9-enoyl, n-C16:1) + Phosphate  (periplasm)

65. Phospholipase A2 (phosphatidylglycerol, n-C16:1) (periplasm) (PLIPA2G161pp)
   H2O + Phosphatidylglycerol (dihexadec-9-enoyl, n-C16:1) -> 1-Acyl-sn-glycero-3-phosphoglycerol (n-C16:1) + H+ + Hexadecenoate (n-C16:1)  (periplasm)

66. Lysophospholipase L1 (2-acylglycerophosphoglycerol, n-C16:1) (periplasm) (LPLIPAL1G161pp)
   1-Acyl-sn-glycero-3-phosphoglycerol (n-C16:1) + H2O -> Glycerophosphoglycerol + H+ + Hexadecenoate (n-C16:1)  (periplasm)

67. Phosphatidylglycerol phosphate phosphatase (periplasm, n-C18:0) (PGPP180pp), EC 3.1.3.27
   H2O + Phosphatidylglycerophosphate (dioctadecanoyl, n-C18:0) -> Phosphatidylglycerol (dioctadecanoyl, n-C18:0) + Phosphate  (periplasm)

68. Phospholipase A2 (phosphatidylglycerol, n-C18:0) (periplasm) (PLIPA2G180pp)
   H2O + Phosphatidylglycerol (dioctadecanoyl, n-C18:0) -> 1-Acyl-sn-glycero-3-phosphoglycerol (n-C18:0) + H+ + Octadecanoate (n-C18:0)  (periplasm)

69. Lysophospholipase L1 (2-acylglycerophosphoglycerol, n-C18:0) (periplasm) (LPLIPAL1G180pp)
   1-Acyl-sn-glycero-3-phosphoglycerol (n-C18:0) + H2O -> Glycerophosphoglycerol + H+ + Octadecanoate (n-C18:0)  (periplasm)

70. Phosphatidylglycerol phosphate phosphatase (periplasm, n-C18:1) (PGPP181pp), EC 3.1.3.27
   H2O + Phosphatidylglycerophosphate (dioctadec-11-enoyl, n-C18:1) -> Phosphatidylglycerol (dioctadec-11-enoyl, n-C18:1) + Phosphate  (periplasm)

71. Phospholipase A1 (phosphatidylglycerol, n-C18:1) (periplasm) (PLIPA1G181pp)
   H2O + Phosphatidylglycerol (dioctadec-11-enoyl, n-C18:1) -> 2-Acyl-sn-glycero-3-phosphoglycerol (n-C18:1) + H+ + Octadecenoate (n-C18:1)  (periplasm)

72. Phospholipase A1 (phosphatidylethanolamine, n-C12:0) (periplasm) (PLIPA1E120pp)
   H2O + Phosphatidylethanolamine (didodecanoyl, n-C12:0) -> 2-Acyl-sn-glycero-3-phosphoethanolamine (n-C12:0) + Dodecanoate (n-C12:0) + H+  (periplasm)

73. Phospholipase A1 (phosphatidylethanolamine, n-C14:0) (periplasm) (PLIPA1E140pp)
   H2O + Phosphatidylethanolamine (ditetradecanoyl, n-C14:0) -> 2-Acyl-sn-glycero-3-phosphoethanolamine (n-C14:0) + H+ + Tetradecanoate (n-C14:0)  (periplasm)

74. Phospholipase A1 (phosphatidylethanolamine, n-C14:1) (periplasm) (PLIPA1E141pp)
   H2O + Phosphatidylethanolamine (ditetradec-7-enoyl, n-C14:1) -> 2-Acyl-sn-glycero-3-phosphoethanolamine (n-C14:1) + H+ + Tetradecenoate (n-C14:1)  (periplasm)

75. Phospholipase A1 (phosphatidylethanolamine, n-C16:0) (periplasm) (PLIPA1E160pp), EC 3.1.1.32
   H2O + Phosphatidylethanolamine (dihexadecanoyl, n-C16:0) -> 2-Acyl-sn-glycero-3-phosphoethanolamine (n-C16:0) + H+ + Hexadecanoate (n-C16:0)  (periplasm)

76. Phospholipase A1 (phosphatidylethanolamine, n-C16:1) (periplasm) (PLIPA1E161pp)
   H2O + Phosphatidylethanolamine (dihexadec-9enoyl, n-C16:1) -> 2-Acyl-sn-glycero-3-phosphoethanolamine (n-C16:1) + H+ + Hexadecenoate (n-C16:1)  (periplasm)

77. Phospholipase A1 (phosphatidylethanolamine, n-C18:0) (periplasm) (PLIPA1E180pp), EC 3.1.1.32
   H2O + Phosphatidylethanolamine (dioctadecanoyl, n-C18:0) -> 2-Acyl-sn-glycero-3-phosphoethanolamine (n-C18:0) + H+ + Octadecanoate (n-C18:0)  (periplasm)

78. Sulfite reductase (SO3R)
   5 H+ + 3 NADH + Sulfite -> 3 H2O + Hydrogen sulfide + 3 NAD+  (cytosol)

Genes: WP_092751462.1, WP_092756671.1, WP_092751510.1, WP_092753219.1, WP_092751918.1, WP_092755620.1, WP_092750598.1, WP_092755622.1, WP_092753429.1, WP_092754113.1